# Vancomycin resistance - Massilia litorea
KEGG pathway mlir01502
Organism: Massilia litorea (Prokaryotes > Bacteria > Betaproteobacteria > Massilia)
The steps and any description are KEGG's general ones. This genome's genes are matched to them by orthology.
Class: Human Diseases > Drug resistance: antimicrobial

Vancomycin (VCM) is a glycopeptide antibiotic agent that inhibits the synthesis of peptidolgycan in the production of bacterial cell walls. It is active in most Gram-positive bacteria and acts by binding to the D-Ala-D-Ala C-terminus of pentapeptide, thus blocking the addition of subunits to the peptidoglycan backbone. The resistance to VCM was first described among enterococci in the late 1980s in Europe. Subsequently, vancomycin-resistant enteococci (VRE) have been observed in many countries. The genes encoding resistance are carried on plasmids that can tranfer themselves from cell to cell and on tranponsons that can jump from plamids to the chromosome. Up to now, at least six resistance operon types are characterized, namely VanA, VanB, VanC, VanD, VanE and VanG. The VanA and VanB operons are detected on plasmids or in the chromosome, whereas the rest are found in the chromosome. In addition, Streptomyces, which is non-pathogenic, non-glycopeptide-producing actinomycete, also shows high-level resistance to VCM. In Streptomyces, novel genes (vanK and vanJ) are characterized with no counterparts found in the resistance clusters of pathogenic bacteria. The expression of vancomycin resistance pathway is induced by the VanS-VanR two component system, and D-Ala-D-Lac or D-Ala-D-Ser dipsipeptides are formed in place of D-Ala-D-Ala dipeptide. Thus, VCM cannot bind to pentadepsipeptide[D-Lac] or pentadepsipeptide[D-Ser]. The D-Ala-D-Lac variation shows high levels of resistance to VCM, especially in VanA type, wheras the D-Ala-D-Ser variation shows low levels of resistance. The modified pepidoglycan can interact with cross-linking enzymes (PBPs), thus cell wall is successfully formed.

Genes:
- LPB04_05505: M15 family metallopeptidase [K08641; EC 3.4.13.22]
- LPB04_01080: D-alanine--D-alanine ligase [K01921; EC 6.3.2.4]
- alr (LPB04_20635): alanine racemase [K01775; EC 5.1.1.1]
- murF (LPB04_01110): UDP-N-acetylmuramoyl-tripeptide--D-alanyl-D-alanine ligase [K01929; EC 6.3.2.10]
- LPB04_01105: phospho-N-acetylmuramoyl-pentapeptide-transferase [K01000; EC 2.7.8.13]
- murG (LPB04_01090): undecaprenyldiphospho-muramoylpentapeptide beta-N-acetylglucosaminyltransferase [K02563; EC 2.4.1.227]
